DNA replication in Sandaracinus amylolyticus

Class: Genetic information processing. Proteins placed by automatic annotation (unreviewed entries).

Member: ribonucleoside-diphosphate reductase (EC 1.17.4.1). Genes: DB32_008420 (A0A0F6WA63), DB32_008421 (A0A0F6YMP7)
  a 2'-deoxyribonucleoside 5'-diphosphate + [thioredoxin]-disulfide + H2O = a ribonucleoside 5'-diphosphate + [thioredoxin]-dithiol [RHEA:23252]
